A KEGG organism pathway
Organism: Aphanizomenon flos-aquae (Prokaryotes > Bacteria > Cyanobacteriota > Aphanizomenon)
Derived from the reference map by orthology, which does not show that the pathway is active here.
Only part of this genome's gene assignments is listed here.

Reactions
Plastoquinol + Oxidized plastocyanin => Plastoquinone + Reduced plastocyanin. Plastoquinol + 2 Oxidized plastocyanin + 2 H+ <=> Plastoquinone + 2 Reduced plastocyanin + 4 H+ (R03817, EC 7.1.1.6). Catalysed by cytochrome b6-f complex iron-sulfur subunit: HEQ12_02430, HEQ12_06060.
Plastoquinone + H2O => Plastoquinol + Oxygen. 2 H2O + 2 Plastoquinone + 4 hn <=> Oxygen + 2 Plastoquinol (R09503, EC 1.10.3.9). Catalysed by photosystem II P680 reaction center D1 protein: psbA (HEQ12_01460), psbA (HEQ12_14290), psbA (HEQ12_16990); photosystem II P680 reaction center D2 protein: psbD (HEQ12_06125), psbD (HEQ12_18080).
Reduced plastocyanin + Oxidized ferredoxin => Oxidized plastocyanin + Reduced ferredoxin. Reduced plastocyanin + Oxidized ferredoxin + hn <=> Oxidized plastocyanin + Reduced ferredoxin (R09542, EC 1.97.1.12). Catalysed by photosystem I P700 chlorophyll a apoprotein A1: psaA (HEQ12_07060); photosystem I P700 chlorophyll a apoprotein A2: psaB (HEQ12_07065); photosystem I iron-sulfur center: psaC (HEQ12_08025).

Other genes on the map
atpE (HEQ12_04145): F-type H+-transporting ATPase subunit c [K02110]
HEQ12_04125: F0F1 ATP synthase subunit alpha [K02111; EC 7.1.2.2, 7.2.2.1]
atpD (HEQ12_05040): F0F1 ATP synthase subunit beta [K02112; EC 7.1.2.2, 7.2.2.1]
petD (HEQ12_18325): cytochrome b6-f complex subunit 4 [K02637]
petG (HEQ12_07945): cytochrome b6-f complex subunit 5 [K02640]
HEQ12_13860: ferredoxin-NADP reductase [K02641; EC 1.18.1.2]
petM (HEQ12_05450): cytochrome b6-f complex subunit 7 [K02643]
psaI (HEQ12_05895): photosystem I subunit VIII [K02696]
psaK (HEQ12_03475): photosystem I subunit X [K02698]
psaK (HEQ12_04905): photosystem I subunit X [K02698]
psaX (HEQ12_05645): photosystem I 4.8kDa protein [K02702]
psbB (HEQ12_08570): photosystem II CP47 chlorophyll apoprotein [K02704]
psbC (HEQ12_18075): photosystem II CP43 chlorophyll apoprotein [K02705]
psbE (HEQ12_05875): photosystem II cytochrome b559 subunit alpha [K02707]
psbH (HEQ12_14390): photosystem II PsbH protein [K02709]
psbU (HEQ12_03865): photosystem II PsbU protein [K02719]
psbZ (HEQ12_17655): photosystem II PsbZ protein [K02724]
petN (HEQ12_13725): cytochrome b6-f complex subunit 8 [K03689]
psb27 (HEQ12_13680): photosystem II Psb27 protein [K08902]

This pathway is Photosynthesis - Aphanizomenon flos-aquae.
KEGG pathway aflo00195
Class: Metabolism > Energy metabolism

Photosynthesis in green plants and specialized bacteria is the process of utilizing light energy to synthesize organic compounds from carbon dioxide and water. It consists of the light dependent part (light reaction) and the light independent part (dark reaction, carbon fixation). The light reaction takes place in thylakoid, a membrane-bound compartment inside chloroplasts and cyanobacteria. The light energy is used by photosystems I and II to generate proton motive force and reducing power (NADPH or NADH). The proton motive force is used by ATP synthase to generate ATP, essentially in the same way as the mitochondrial respiratory chain. The supplies of ATP and NAD(P)H are then used to fix carbon dioxide.

Modules complete in this genome
F-type ATPase, prokaryotes and chloroplasts (M00157)
Photosystem II (M00161)
